Path2Models BMID000000141103: Caprolactam degradation
Organism: Tribolium castaneum
2 reactions and 3 genes.
The model assigns no subsystems; reactions are grouped by the KEGG pathway of their KEGG reaction, so a group may be only a fragment of its pathway. Arrows are two-way because the pipeline did not curate directions.

- H2O + 2,3-didehydroadipoyl-CoA <-> 3-hydroxyadipyl-CoA in the intracellular. (3S)-3-hydroxyacyl-CoA hydro-lyase (EC 4.2.1.17), encoded by LOC660433 or Mtpalpha. KEGG R06942.
- H(+) + NADH(2-) + 3-oxoadipyl-CoA(5-) <-> 3-hydroxyadipyl-CoA + NAD(+) in the intracellular. (S)-3-hydroxyacyl-CoA:NAD+ oxidoreductase (EC 1.1.1.157, 1.1.1.35), encoded by LOC661810. KEGG R06941.

Genes: LOC660433, Mtpalpha, LOC661810